KBase model GCF_000016605.1: Terpenoid backbone biosynthesis
Organism: Metallosphaera sedula DSM 5348
10 reactions and 5 genes.
The model file names no subsystems; reactions are grouped by the subsystem or pathway that their identifiers have in BiGG, VMH, KEGG or MetaCyc, so a group may be only a fragment of its pathway.

reaction | equation | compartment | EC | gene rule | PMID
rxn01501_c0: (R)-Mevalonate:NADP+ oxidoreductase (CoA acylating) | 2 NADPH + 2 H+ + HMG-CoA => 2 NADP + CoA + Mevalonic acid | cytosol | 1.1.1.34 | - | -
rxn01607_c0: ATP:(R)-mevalonate 5-phosphotransferase | ATP + Mevalonic acid <=> ADP + H+ + 5-phosphomevalonate | cytosol | 2.7.1.36 | mvk [MSED_RS08145] | -
rxn02322_c0: ATP:(R)-5-phosphomevalonate phosphotransferase | ATP + H+ + 5-phosphomevalonate <=> ADP + 5-diphosphomevalonate | cytosol | 2.7.4.2 | MSED_RS07985 | -
rxn00829_c0: ATP:(R)-5-diphosphomevalonate carboxy-lyase (adding ATP; isopentenyl-diphosphate-forming) | ATP + 5-diphosphomevalonate => ADP + Phosphate + CO2 + Isopentenyldiphosphate | cytosol | 4.1.1.33 | mvaD [MSED_RS07990] | -
rxn01486_c0: trans,trans-Farnesyl-diphosphate:isopentenyl-diphosphate farnesyltranstransferase | Isopentenyldiphosphate + Farnesyldiphosphate => PPi + H+ + Geranylgeranyl diphosphate | cytosol | 2.5.1.29 | gds [MSED_RS10930] | -
rxn00830_c0: Isopentenyl-diphosphate delta3-delta2-isomerase | Isopentenyldiphosphate <=> DMAPP | cytosol | 5.3.3.2 | fni [MSED_RS10935] | -
rxn01213_c0: Dimethylallyl-diphosphate:isopentenyl-diphosphate | Isopentenyldiphosphate + DMAPP => PPi + H+ + Geranyldiphosphate | cytosol | 2.5.1.1 | gds [MSED_RS10930] | -
rxn01466_c0: Geranyl-diphosphate:isopentenyl-diphosphate geranyltrans-transferase | Isopentenyldiphosphate + Geranyldiphosphate => PPi + H+ + Farnesyldiphosphate | cytosol | 2.5.1.10 | gds [MSED_RS10930] | -
rxn09345_c0: Undecaprenyl diphosphate synthase | 8 Isopentenyldiphosphate + Farnesyldiphosphate => 8 PPi + 8 H+ + Bactoprenyl diphosphate | cytosol | 2.5.1.31 | - | -
rxn13477_c0: (2E,6E)-farnesyl-diphosphate:isopentenyl-diphosphate farnesyltranstransferase (adding 3 isopentenyl units) | 3 Isopentenyldiphosphate + Farnesyldiphosphate => 3 PPi + 3 H+ + all-trans-Hexaprenyl diphosphate | cytosol | 2.5.1.83 | - | -